EMBL GEMs Mycobacterium lacus DSM 44577: Anaplerotic Reactions
Organism: Mycobacterium lacus DSM 44577
8 reactions and 8 genes.
The model file names no subsystems; reactions are grouped by the subsystem or pathway that their identifiers have in BiGG, VMH, KEGG or MetaCyc, so a group may be only a fragment of its pathway.

1. Isocitrate lyase, EC 4.1.3.1
   Isocitrate -> Glyoxylate + Succinate  (cytosol)
   Genes: WP_085157996.1

2. Malate synthase, EC 2.3.3.9
   Acetyl-CoA + Glyoxylate + H2O -> Coenzyme A + H+ + L-Malate  (cytosol)
   Genes: WP_085158751.1

3. Malic enzyme (NAD), EC 1.1.1.39
   L-Malate + Nicotinamide adenine dinucleotide -> CO2 + Nicotinamide adenine dinucleotide - reduced + Pyruvate  (cytosol)
   Genes: WP_085156714.1 or WP_085161580.1

4. Malic enzyme (NADP), EC 1.1.1.40
   L-Malate + Nicotinamide adenine dinucleotide phosphate -> CO2 + Nicotinamide adenine dinucleotide phosphate - reduced + Pyruvate  (cytosol)
   Genes: WP_085156714.1

5. Inorganic diphosphatase, EC 3.6.1.1
   H2O + Diphosphate -> H+ + 2 Phosphate  (cytosol)
   Genes: WP_085157196.1 or WP_085157251.1

6. Inorganic triphosphatase, EC 3.6.1.25
   H2O + Inorganic triphosphate -> H+ + Phosphate + Diphosphate  (cytosol)
   Genes: WP_085157251.1

7. Phosphoenolpyruvate carboxylase, EC 4.1.1.31
   CO2 + H2O + Phosphoenolpyruvate -> H+ + Oxaloacetate + Phosphate  (cytosol)
   Genes: WP_085163046.1

8. Phosphoenolpyruvate carboxykinase, EC 4.1.1.49
   ATP + Oxaloacetate -> ADP + CO2 + Phosphoenolpyruvate  (cytosol)
   Genes: WP_085162742.1